AMP biosynthesis via salvage pathway in Pontivivens marinum

Class: Purine metabolism. Proteins placed by automatic annotation (unreviewed entries).

Sub-pathway: AMP from ADP
Step 1 of 1: adenylate kinase (EC 2.7.4.3). Genes: adk (SAMN06273572_10529, A0A2C9CW27)
  AMP + ATP = 2 ADP [RHEA:12973]

Sub-pathway: AMP from adenine
Step 1 of 1: adenine phosphoribosyltransferase (EC 2.4.2.7). Genes: apt (SAMN06273572_1011026, A0A2C9CNR3)
  AMP + diphosphate = 5-phospho-alpha-D-ribose 1-diphosphate + adenine [RHEA:16609]
